# Monobactam biosynthesis - Caldicellulosiruptor morganii
KEGG pathway cmor00261
Organism: Caldicellulosiruptor morganii (Prokaryotes > Bacteria > other Bacillota > Caldicellulosiruptor)
Genes are placed on KEGG's reference pathway by orthology. The organism may not use every step.
Class: Metabolism > Biosynthesis of other secondary metabolites

Monobactams are beta-lactam antibiotics containing a monocyclic beta-lactam nucleus, which is structurally different from penicillin and cephalosporin core structures with another fused ring. This diagram shows biosynthesis of nocardicin A, a naturally occurring monobactam, via the pentapeptide formed by condensation of L-4-hydroxyphenylglycine (L-pHPG), L-arginine and L-serine. Other naturally occurring monobactams are also shown but the biosynthetic pathway is not yet fully characterized. Sulfazecin and other 3-aminomonobactamic acid derivatives are derived from serine or threonine, and tabtoxinine-beta-lactam is a phytotoxin. Aztreonam, a synthetic monobactam originally isolated as SQ 26,180 from Chromobacterium violaceum, is the first clinically used monobactam.

Reactions
L-Aspartate => 4-Phospho-L-aspartate. ATP + L-Aspartate <=> ADP + 4-Phospho-L-aspartate (R00480, EC 2.7.2.4). Catalysed by aspartate kinase: OTK00_000695.
Pyruvate + L-Aspartate 4-semialdehyde => (2S,4S)-4-Hydroxy-2,3,4,5-tetrahydrodipicolinate. L-Aspartate 4-semialdehyde + Pyruvate <=> (2S,4S)-4-Hydroxy-2,3,4,5-tetrahydrodipicolinate + H2O (R10147, EC 4.3.3.7). Catalysed by 4-hydroxy-tetrahydrodipicolinate synthase: dapA (OTK00_001578).
(2S,4S)-4-Hydroxy-2,3,4,5-tetrahydrodipicolinate => 2,3,4,5-Tetrahydrodipicolinate. 2,3,4,5-Tetrahydrodipicolinate + NAD+ + H2O <=> (2S,4S)-4-Hydroxy-2,3,4,5-tetrahydrodipicolinate + NADH + H+ (R04198, EC 1.17.1.8). Catalysed by 4-hydroxy-tetrahydrodipicolinate reductase: dapB (OTK00_001579).
(2S,4S)-4-Hydroxy-2,3,4,5-tetrahydrodipicolinate => 2,3,4,5-Tetrahydrodipicolinate. 2,3,4,5-Tetrahydrodipicolinate + NADP+ + H2O <=> (2S,4S)-4-Hydroxy-2,3,4,5-tetrahydrodipicolinate + NADPH + H+ (R04199, EC 1.17.1.8). Catalysed by 4-hydroxy-tetrahydrodipicolinate reductase: dapB.

Other genes on the map
OTK00_001577: aspartate-semialdehyde dehydrogenase [K00133; EC 1.2.1.11]
